L-isoleucine biosynthesis in Massilia horti

Class: Amino-acid biosynthesis. Proteins placed by automatic annotation (unreviewed entries).

Sub-pathway: 2-oxobutanoate from L-threonine
Step 1 of 1: threonine ammonia-lyase (EC 4.3.1.19). Genes: ilvA (E4O92_15740, A0A4Y9T1J8)
  L-threonine = 2-oxobutanoate + NH4(+) [RHEA:22108]

Sub-pathway: L-isoleucine from 2-oxobutanoate
Step 1 of 4: acetolactate synthase (EC 2.2.1.6). Genes: E4O92_12945 (A0A4Y9T2G5), ilvN (E4O92_12940, A0A4Y9T438)
  2 pyruvate + H(+) = (2S)-2-acetolactate + CO2 [RHEA:25249]
Step 2 of 4: ketol-acid reductoisomerase (NADP(+)) (EC 1.1.1.86); ketol-acid reductoisomerase [NAD(P)(+)] (EC 1.1.1.383). Genes: ilvC (E4O92_12935, A0A4Y9SXY7)
  (2R)-2,3-dihydroxy-3-methylbutanoate + NADP(+) = (2S)-2-acetolactate + NADPH + H(+) [RHEA:22068]
  (2R,3R)-2,3-dihydroxy-3-methylpentanoate + NADP(+) = (S)-2-ethyl-2-hydroxy-3-oxobutanoate + NADPH + H(+) [RHEA:13493]
Step 3 of 4: dihydroxy-acid dehydratase (EC 4.2.1.9). Genes: ilvD (E4O92_23800, A0A4Y9SLI7), ilvD (E4O92_14190, A0A4Y9SXI0)
  (2R,3R)-2,3-dihydroxy-3-methylpentanoate = (S)-3-methyl-2-oxopentanoate + H2O [RHEA:27694]
  (2R)-2,3-dihydroxy-3-methylbutanoate = 3-methyl-2-oxobutanoate + H2O [RHEA:24809]
